Organism: Carica papaya
Source: MapMan bin assignment (PLAZA 5.0)

Genes assigned to this bin (1):
- Cpa.g.sc40.66

MapMan bin: Protein homeostasis > protein quality control > cytosolic  Hsp70 chaperone system > nucleotide exchange factor (FES1)
Identifier: 19.1.5.3
Parent bin: Protein homeostasis > protein quality control > cytosolic  Hsp70 chaperone system
